A KEGG organism pathway
Organism: Dermochelys coriacea (leatherback sea turtle) (Eukaryotes > Animals > Reptiles > Testudines)
Derived from the reference map by orthology, which does not show that the pathway is active here.

Interactions and regulation (reference wiring, genes placed by orthology)
  L-Leucine inhibits SESN2.
  SESN2 inhibits MIOS group (MIOS, SEH1L, WDR24, WDR59, SEC13).
  MIOS group inhibits DEPDC5/NPRL3.
  DEPDC5/NPRL3 inhibits 119861162 [RRAGA_B].
  119861162 [RRAGA_B] binds RRAGC.
  L-Arginine inhibits CASTOR1.
  CASTOR1 inhibits MIOS group.
  CASTOR1 binds CASTOR2.
  SLC7A5 binds SLC3A2.
  AMP activates PRKAA1/PRKAA2.
  PRKAA1/PRKAA2 activates the complex of TSC1/TSC2 + 119850886 [TBC1D7] by phosphorylation.
  PRKAA1/PRKAA2 inhibits MTOR by phosphorylation.
  The complex of TSC1/TSC2 + 119850886 [TBC1D7] inhibits RHEB.
  RHEB activates MTOR.
  MTOR binds MLST8, TELO2, RPTOR and TTI1.
  MTOR activates CLIP1, GRB10, LPIN3/LPIN2/LPIN1 and RPS6KB1/RPS6KB2 by phosphorylation.
  MTOR inhibits ULK1/ULK2 and 119848811 [EIF4EBP1] by phosphorylation.
  TELO2 binds TTI1.
  119848811 [EIF4EBP1] inhibits EIF4E/EIF4E1B/EIF4E2.
  RPS6KB1/RPS6KB2 activates EIF4B and RPS6 by phosphorylation.
  The complex of STK11 + STRADA/STRADB + CAB39L/CAB39 activates PRKAA1/PRKAA2 by phosphorylation.
  SLC38A9 activates LAMTOR1 group (LAMTOR1, LAMTOR2, LAMTOR3, LAMTOR5).
  LAMTOR1 group activates the complex of 119861162 [RRAGA_B] + RRAGC.
  The complex of 119861162 [RRAGA_B] + RRAGC activates MTOR.
  ATP6V1A group (ATP6V1A, ATP6V1B2, ATP6V1B1, ATP6V1C1, ATP6V1C2, ATP6V1D, ATP6V1E1, ATP6V1F, ATP6V1G2, ATP6V1G1, ATP6V1G3, ATP6V1H, 119847752 [ATPeV1A]) activates LAMTOR1 group.
  FNIP1/FNIP2 binds FLCN.
  The complex of FLCN + FNIP1/FNIP2 activates the complex of 119861162 [RRAGA_B] + RRAGC.
  SKP2 inhibits 119861162 [RRAGA_B] by ubiquitination.
  RNF152 inhibits 119861162 [RRAGA_B] by ubiquitination.
  WNT1 group (WNT1, WNT2B, WNT2, WNT3, WNT3A, WNT4, WNT5B, WNT5A, WNT6, WNT7B, WNT7A, WNT9B, WNT9A, WNT10B, WNT10A, WNT11, WNT16, 119858592 [WNT4], 119861425 [WNT11]) activates the complex of FZD1 group (FZD1, FZD7, FZD2, FZD3, FZD4, FZD8, FZD5, FZD6, FZD10, FZD9) + LRP6/LRP5.
  The complex of FZD1 group + LRP6/LRP5 activates DVL1/DVL2/DVL3.
  DVL1/DVL2/DVL3 inhibits GSK3B.
  GSK3B activates the complex of TSC1/TSC2 + 119850886 [TBC1D7] by phosphorylation.
  TNF activates TNFRSF1A.
  TNFRSF1A activates IKBKB.
  IKBKB inhibits the complex of TSC1/TSC2 + 119850886 [TBC1D7] by phosphorylation.
  FZD1 group binds LRP6/LRP5.
  DDIT4 activates the complex of TSC1/TSC2 + 119850886 [TBC1D7].
  DEPTOR/119841938 [DEPTOR] inhibits MTOR.
  PTEN inhibits Phosphatidylinositol-3,4,5-trisphosphate by phosphorylation.
  Phosphatidylinositol-3,4,5-trisphosphate activates PDPK1.
  PDPK1 activates AKT2/AKT3/AKT1 by phosphorylation.
  AKT2/AKT3/AKT1 activates CHUK.
  AKT2/AKT3/AKT1 inhibits the complex of TSC1/TSC2 + 119850886 [TBC1D7] by phosphorylation.
  CHUK activates MTOR by phosphorylation.
  MTOR binds RICTOR.
  MTOR activates RHOA/119847012 [RHOA]/119857324 [RHOA], PRKCA/PRKCB/PRKCG and SGK1 by phosphorylation.
  RICTOR binds MAPKAP1 and PRR5/PRR5L.
  IGF1/119857525 [INS] activates IGF1R/INSR.
  IGF1R/INSR activates GRB2 and IRS1.
  GRB2 activates SOS1/SOS2.
  SOS1/SOS2 activates HRAS group (HRAS, KRAS, NRAS, 119847080 [KRAS]).
  HRAS group activates BRAF/RAF1.
  BRAF/RAF1 activates MAP2K1/MAP2K2 by phosphorylation.
  MAP2K1/MAP2K2 activates MAPK1/119857894 [ERK] by phosphorylation.
  MAPK1/119857894 [ERK] activates RPS6KA1 group (RPS6KA1, RPS6KA2, RPS6KA3, RPS6KA6) by phosphorylation.
  MAPK1/119857894 [ERK] inhibits the complex of TSC1/TSC2 + 119850886 [TBC1D7] by phosphorylation.
  RPS6KA1 group inhibits the complex of TSC1/TSC2 + 119850886 [TBC1D7] by phosphorylation.
  IRS1 activates PIK3CD group (PIK3CD, PIK3CA, PIK3CB, PIK3R2, PIK3R1, 119859766 [PIK3R1_2_3]) by phosphorylation.
  PIK3CD group activates Phosphatidylinositol-3,4,5-trisphosphate.
  PIK3CD group activates MTOR by phosphorylation.
  GRB10 inhibits IGF1R/INSR.
  RPS6KB1/RPS6KB2 inhibits IRS1 by phosphorylation.

Genes
  WNT2B (119846189): wingless-type MMTV integration site family, member 2 [K00182]
  WNT2 (119849645): wingless-type MMTV integration site family, member 2 [K00182]
  WNT3 (119848983): wingless-type MMTV integration site family, member 3 [K00312]
  WNT3A (119852158): wingless-type MMTV integration site family, member 3 [K00312]
  WNT4 (119845125): wingless-type MMTV integration site family, member 4 [K00408]
  119858592: wingless-type MMTV integration site family, member 4 [K00408]
  WNT5B (119841544): wingless-type MMTV integration site family, member 5 [K00444]
  WNT5A (119859235): wingless-type MMTV integration site family, member 5 [K00444]
  WNT6 (119863445): wingless-type MMTV integration site family, member 6 [K00445]
  WNT7B (119849761): wingless-type MMTV integration site family, member 7 [K00572]
  WNT7A (119858684): wingless-type MMTV integration site family, member 7 [K00572]
  PIK3CD (119845209): phosphatidylinositol 4,5-bisphosphate 3-kinase catalytic subunit delta isoform isoform X1 [K00922; EC 2.7.1.153]
  PIK3CA (119861084): phosphatidylinositol 4,5-bisphosphate 3-kinase catalytic subunit alpha isoform isoform X1 [K00922; EC 2.7.1.153]
  PIK3CB (119861295): phosphatidylinositol 4,5-bisphosphate 3-kinase catalytic subunit beta isoform isoform X1 [K00922; EC 2.7.1.153]
  WNT9B (119849181): wingless-type MMTV integration site family, member 9 [K01064]
  WNT9A (119851358): wingless-type MMTV integration site family, member 9 [K01064]
  PTEN (119859041): phosphatidylinositol 3,4,5-trisphosphate 3-phosphatase and dual-specificity protein phosphatase PTEN isoform X1 [K01110; EC 3.1.3.16, 3.1.3.48, 3.1.3.67]
  WNT10B (119845770): wingless-type MMTV integration site family, member 10 [K01357]
  WNT10A (119863433): wingless-type MMTV integration site family, member 10 [K01357]
  WNT11 (119860157): wingless-type MMTV integration site family, member 11 [K01384]
  119861425: wingless-type MMTV integration site family, member 11 [K01384]
  WNT16 (119853020): wingless-type MMTV integration site family, member 16 [K01558]
  ATP6V1H (119852083): V-type H+-transporting ATPase subunit H [K02144]
  119847752: V-type proton ATPase catalytic subunit A-like isoform X1 [K02145; EC 7.1.2.2]
  ATP6V1A (119849648): V-type proton ATPase catalytic subunit A isoform X2 [K02145; EC 7.1.2.2]
  ATP6V1B2 (119848688): V-type H+-transporting ATPase subunit B [K02147]
  ATP6V1B1 (119855297): V-type H+-transporting ATPase subunit B [K02147]
  ATP6V1C1 (119851869): V-type H+-transporting ATPase subunit C [K02148]
  ATP6V1C2 (119852949): V-type H+-transporting ATPase subunit C [K02148]
  ATP6V1D (119856941): V-type H+-transporting ATPase subunit D [K02149]
  ATP6V1E1 (119846913): V-type H+-transporting ATPase subunit E [K02150]
  ATP6V1F (119861886): V-type H+-transporting ATPase subunit F [K02151]
  ATP6V1G2 (119842615): V-type H+-transporting ATPase subunit G [K02152]
  ATP6V1G1 (119844357): V-type H+-transporting ATPase subunit G [K02152]
  ATP6V1G3 (119859662): V-type H+-transporting ATPase subunit G [K02152]
  FZD2 (119849151): frizzled-2 [K02235]
  FZD3 (119853501): frizzled-3 isoform X1 [K02329]
  DVL1 (119845121): segment polarity protein dishevelled [K02353]
  DVL2 (119849353): segment polarity protein dishevelled [K02353]
  DVL3 (119861834): segment polarity protein dishevelled [K02353]
  FZD4 (119849940): frizzled-4 isoform X1 [K02354]
  FZD8 (119852039): LOW QUALITY PROTEIN: frizzled-8 [K02375]
  FZD5 (119863693): frizzled-5 [K02375]
  FZD6 (119851746): frizzled-6 isoform X1 [K02376]
  FZD1 (119852050): frizzled-1 [K02432]
  FZD7 (119863295): frizzled-7 [K02432]
  PIK3R2 (119848340): phosphatidylinositol 3-kinase regulatory subunit beta isoform X1 [K02649]
  PIK3R1 (119855572): phosphatidylinositol 3-kinase regulatory subunit alpha isoform X1 [K02649]
  119859766: phosphoinositide-3-kinase regulatory subunit alpha/beta/delta [K02649]
  PRKCA (119842981): protein kinase C alpha type isoform X2 [K02677; EC 2.7.11.13]
  HRAS (119857099): GTPase HRas [K02833]
  FZD10 (119843686): frizzled-10 [K02842]
  FZD9 (119844609): frizzled-9 [K02842]
  RPS6 (119855393): small subunit ribosomal protein S6e [K02991]
  LRP6 (119855996): low density lipoprotein receptor-related protein 5/6 [K03068]
  LRP5 (119858046): low density lipoprotein receptor-related protein 5/6 [K03068]
  GSK3B (119853584): glycogen synthase kinase-3 beta isoform X1 [K03083; EC 2.7.11.26]
  SOS1 (119853924): son of sevenless homolog 1 isoform X1 [K03099]
  SOS2 (119857021): son of sevenless homolog 2 isoform X1 [K03099]
  TNF (119842931): tumor necrosis factor [K03156]
  TNFRSF1A (119849982): tumor necrosis factor receptor superfamily member 1A isoform X1 [K03158]
  WNT1 (119845771): wingless-type MMTV integration site family, member 1 [K03209]
  EIF4B (119845811): translation initiation factor 4B [K03258]
  EIF4E (119854467): translation initiation factor 4E [K03259]
  EIF4E1B (119860780): translation initiation factor 4E [K03259]
  EIF4E2 (119861358): translation initiation factor 4E [K03259]
  SKP2 (119855800): S-phase kinase-associated protein 2 isoform X1 [K03875]
  GRB2 (119842878): growth factor receptor-bound protein 2 isoform X1 [K04364]
  BRAF (119849953): serine/threonine-protein kinase B-raf isoform X3 [K04365; EC 2.7.11.1]
  RAF1 (119858193): RAF proto-oncogene serine/threonine-protein kinase isoform X1 [K04366; EC 2.7.11.1]
  MAP2K1 (119862496): dual specificity mitogen-activated protein kinase kinase 1 isoform X1 [K04368; EC 2.7.12.2]
  MAP2K2 (119848307): dual specificity mitogen-activated protein kinase kinase 2 [K04369; EC 2.7.12.2]
  LAMTOR3 (119854422): ragulator complex protein LAMTOR3 isoform X1 [K04370]
  MAPK1 (119843641): LOW QUALITY PROTEIN: mitogen-activated protein kinase 1 [K04371; EC 2.7.11.24]
  119857894: mitogen-activated protein kinase 1-like [K04371; EC 2.7.11.24]
  RPS6KA1 (119845468): ribosomal protein S6 kinase alpha-1 isoform X1 [K04373; EC 2.7.11.1]
  RPS6KA2 (119853449): ribosomal protein S6 kinase alpha-2 isoform X1 [K04373; EC 2.7.11.1]
  RPS6KA3 (119854351): ribosomal protein S6 kinase alpha-3 isoform X1 [K04373; EC 2.7.11.1]
  RPS6KA6 (119861801): ribosomal protein S6 kinase alpha-6 isoform X2 [K04373; EC 2.7.11.1]
  AKT2 (119847363): RAC-beta serine/threonine-protein kinase [K04456; EC 2.7.11.1]
  AKT3 (119853376): RAC-gamma serine/threonine-protein kinase isoform X1 [K04456; EC 2.7.11.1]
  AKT1 (119856834): RAC-alpha serine/threonine-protein kinase isoform X1 [K04456; EC 2.7.11.1]
  CHUK (119858630): inhibitor of nuclear factor kappa-B kinase subunit alpha [K04467; EC 2.7.11.10]
  119847012: transforming protein RhoA-like isoform X2 [K04513]
  119857324: LOW QUALITY PROTEIN: rho-related GTP-binding protein RhoC-like [K04513]
  RHOA (119858635): transforming protein RhoA [K04513]
  119857525: insulin-like [K04526]
  INSR (119848198): LOW QUALITY PROTEIN: insulin receptor [K04527; EC 2.7.10.1]
  RPS6KB1 (119844714): ribosomal protein S6 kinase beta-1 isoform X1 [K04688; EC 2.7.11.1]
  RPS6KB2 (119857548): ribosomal protein S6 kinase beta-2 isoform X1 [K04688; EC 2.7.11.1]
  IGF1R (119862152): LOW QUALITY PROTEIN: insulin-like growth factor 1 receptor [K05087; EC 2.7.10.1]
  IGF1 (119863689): insulin-like growth factor I [K05459]
  PDPK1 (119863008): 3-phosphoinositide-dependent protein kinase 1 isoform X3 [K06276; EC 2.7.11.1]
  SLC3A2 (119859093): solute carrier family 3, member 2 [K06519]
  PRKAA1 (119855791): 5'-AMP-activated protein kinase catalytic subunit alpha-1 isoform X1 [K07198; EC 2.7.11.31]
  PRKAA2 (119860739): 5'-AMP-activated protein kinase catalytic subunit alpha-2 [K07198; EC 2.7.11.31]
  MTOR (119845156): serine/threonine-protein kinase mTOR isoform X3 [K07203; EC 2.7.11.1]
  RPTOR (119842739): regulatory associated protein of mTOR [K07204]
  119848811: eukaryotic translation initiation factor 4E binding protein 1 [K07205]
  TSC1 (119844105): hamartin isoform X2 [K07206]
  TSC2 (119862521): tuberin isoform X3 [K07207]
  RHEB (119851344): GTP-binding protein Rheb isoform X1 [K07208]
  IKBKB (119848740): inhibitor of nuclear factor kappa-B kinase subunit beta isoform X3 [K07209; EC 2.7.11.10]
  STK11 (119848491): serine/threonine-protein kinase STK11 isoform X1 [K07298; EC 2.7.11.1]
  119847080: GTPase HRas-like [K07827]
  KRAS (119854719): GTPase KRas isoform X1 [K07827]
  NRAS (119846218): GTPase NRas [K07828]
  MLST8 (119862438): target of rapamycin complex subunit LST8 [K08266]
  RICTOR (119856444): rapamycin-insensitive companion of mTOR [K08267]
  ULK2 (119844755): serine/threonine-protein kinase ULK2 isoform X1 [K08269; EC 2.7.11.1]
  DDIT4 (119859531): DNA-damage-inducible transcript 4 [K08270]
  STRADA (119848978): STE20-related kinase adapter protein alpha isoform X3 [K08271]
  CAB39L (119841256): calcium binding protein 39 [K08272]
  CAB39 (119861531): calcium binding protein 39 [K08272]
  FLCN (119862939): folliculin [K09594]
  CLIP1 (119843493): CAP-Gly domain-containing linker protein 1 isoform X4 [K10421]
  TELO2 (119862832): telomere length regulation protein TEL2 homolog isoform X1 [K11137]
  SGK1 (119854098): serine/threonine-protein kinase Sgk1 isoform X1 [K13302; EC 2.7.11.1]
  SLC7A5 (119841020): solute carrier family 7 (L-type amino acid transporter), member 5 [K13780]
  SEC13 (119859184): protein transport protein SEC13 [K14004]
  SEH1L (119851110): nucleoporin SEH1 [K14299]
  SLC38A9 (119855884): solute carrier family 38 (sodium-coupled neutral amino acid transporter), member 9 [K14995]
  RNF152 (119852051): E3 ubiquitin-protein ligase RNF152 [K15705; EC 2.3.2.27]
  LPIN3 (119842017): phosphatidate phosphatase LPIN3 [K15728; EC 3.1.3.4]
  LPIN2 (119852213): phosphatidate phosphatase LPIN2 isoform X1 [K15728; EC 3.1.3.4]
  LPIN1 (119853342): phosphatidate phosphatase LPIN1 isoform X1 [K15728; EC 3.1.3.4]
  IRS1 (119861884): insulin receptor substrate 1 [K16172]
  119861162: Ras-related GTP-binding protein A/B [K16185]
  RRAGC (119845331): Ras-related GTP-binding protein C/D [K16186]
  LAMTOR5 (119846270): ragulator complex protein LAMTOR5 [K16344]
  STRADB (119863656): STE20-related kinase adapter protein beta [K17532]
  PRKCB (119862602): protein kinase C beta type isoform X1 [K19662; EC 2.7.11.13]
  PRKCG (119847377): protein kinase C gamma type [K19663; EC 2.7.11.13]
  GRB10 (119851295): growth factor receptor-bound protein 10 [K20064]
  SESN2 (119845322): sestrin 2 [K20394]
  119850886: TBC1 domain family member 7 [K20396]
  LAMTOR1 (119860406): ragulator complex protein LAMTOR1 [K20397]
  LAMTOR2 (119847582): ragulator complex protein LAMTOR2 [K20398]
  FNIP1 (119860283): folliculin-interacting protein 1 [K20400]
  FNIP2 (119854507): folliculin-interacting protein 2 [K20401]
  119841938: DEP domain-containing mTOR-interacting protein [K20402]
  DEPTOR (119852233): DEP domain-containing mTOR-interacting protein [K20402]
  TTI1 (119841762): TELO2-interacting protein 1 homolog isoform X1 [K20403]
  DEPDC5 (119843606): SEA/GATOR complex protein SEA1/DEPDC5 [K20404]
  NPRL3 (119862137): nitrogen permease regulator 3 [K20406]
  MIOS (119850975): SEA/GATOR complex protein SEA4/MIOS [K20407]
  WDR24 (119862076): SEA/GATOR complex protein SEA2/WDR24 [K20408]
  WDR59 (119841120): SEA/GATOR complex protein SEA3/WDR59 [K20409]
  MAPKAP1 (119844192): target of rapamycin complex 2 subunit MAPKAP1/AVO1 [K20410]
  PRR5 (119849037): proline-rich protein 5 [K20411]
  PRR5L (119856998): proline-rich protein 5 [K20411]
  ULK1 (119843579): serine/threonine-protein kinase ULK1 isoform X3 [K21357; EC 2.7.11.1]
  CASTOR1 (119843871): cytosolic arginine sensor for mTORC1 subunit 1 [K23080]
  CASTOR2 (119844844): cytosolic arginine sensor for mTORC1 subunit 2 [K23081]

This pathway is mTOR signaling pathway - Dermochelys coriacea (leatherback sea turtle).
KEGG pathway dcc04150
Class: Environmental Information Processing > Signal transduction
